A KEGG organism pathway
Organism: Desulfomicrobium orale (Prokaryotes > Bacteria > Thermodesulfobacteriota > Desulfomicrobium)
Genes are placed on KEGG's reference pathway by orthology. The organism may not use every step.

Reaction sequence 1 (genes listed for only part of it):
1. Tetrahydrofolate <=> 5,10-Methylenetetrahydrofolate. 5,10-Methylenetetrahydrofolate + Glycine + H2O <=> Tetrahydrofolate + L-Serine (R00945, EC 2.1.2.1). Catalysed by glycine hydroxymethyltransferase: glyA (AXF15_06365).
2. 5,10-Methylenetetrahydrofolate <=> 5,10-Methenyltetrahydrofolate. 5,10-Methylenetetrahydrofolate + NADP+ <=> 5,10-Methenyltetrahydrofolate + NADPH (R01220, EC 1.5.1.5). Catalysed by methylenetetrahydrofolate dehydrogenase (NADP+) / methenyltetrahydrofolate cyclohydrolase: AXF15_04725, AXF15_03560.
3. 5,10-Methenyltetrahydrofolate <=> 10-Formyltetrahydrofolate. 5,10-Methenyltetrahydrofolate + H2O <=> 10-Formyltetrahydrofolate + H+ (R01655, EC 3.5.4.9). Catalysed by methylenetetrahydrofolate dehydrogenase (NADP+) / methenyltetrahydrofolate cyclohydrolase: AXF15_04725, AXF15_03560.
4. 10-Formyltetrahydrofolate <=> Tetrahydrofolate. Reaction R00943. No gene is listed for this step.

Further reactions:
- 5-Methyltetrahydrofolate <=> Tetrahydrofolate. 5-Methyltetrahydrofolate + L-Homocysteine <=> Tetrahydrofolate + L-Methionine (R00946, EC 2.1.1.13). Catalysed by 5-methyltetrahydrofolate--homocysteine methyltransferase: AXF15_09320.
- Tetrahydrofolate <=> 5,10-Methylenetetrahydrofolate. [Protein]-S8-aminomethyldihydrolipoyllysine + Tetrahydrofolate <=> Dihydrolipoylprotein + 5,10-Methylenetetrahydrofolate + Ammonia (R04125, EC 2.1.2.10). Catalysed by glycine cleavage system T protein (aminomethyltransferase): AXF15_07945.
- 5,10-Methylenetetrahydrofolate <=> Tetrahydrofolate. 5,10-Methylenetetrahydrofolate + dUMP + NADPH + H+ <=> Tetrahydrofolate + dTMP + NADP+ (R06613, EC 2.1.1.148). Catalysed by thymidylate synthase (FAD): AXF15_11460.
- 5,10-Methylenetetrahydrofolate => 5-Methyltetrahydrofolate. 5-Methyltetrahydrofolate + NAD+ <=> 5,10-Methylenetetrahydrofolate + NADH + H+ (R07168, EC 1.5.1.54). Catalysed by methylenetetrahydrofolate reductase (NADH): AXF15_11925.
- 5,10-Methenyltetrahydrofolate => Folinic acid. Folinic acid <=> 5,10-Methenyltetrahydrofolate + H2O (R02300, EC 2.1.2.10). Catalysed by glycine cleavage system T protein (aminomethyltransferase): AXF15_07945.
- Folinic acid => 5,10-Methenyltetrahydrofolate. ATP + Folinic acid + H+ <=> ADP + Orthophosphate + 5,10-Methenyltetrahydrofolate (R02301, EC 6.3.3.2). Catalysed by 5-formyltetrahydrofolate cyclo-ligase: AXF15_04485.
- 5,10-Methenyltetrahydrofolate => Tetrahydrofolate. 5'-Phosphoribosylglycinamide + 5,10-Methenyltetrahydrofolate + H2O <=> 5'-Phosphoribosyl-N-formylglycinamide + Tetrahydrofolate (R04326, EC 2.1.2.2). Catalysed by phosphoribosylglycinamide formyltransferase 1: AXF15_11585.
- 10-Formyltetrahydrofolate => Tetrahydrofolate. L-Methionyl-tRNA + 10-Formyltetrahydrofolate <=> Tetrahydrofolate + N-Formylmethionyl-tRNA (R03940, EC 2.1.2.9). Catalysed by methionyl-tRNA formyltransferase: AXF15_04845.
- 10-Formyltetrahydrofolate <=> Tetrahydrofolate. 10-Formyltetrahydrofolate + 5'-Phosphoribosylglycinamide <=> Tetrahydrofolate + 5'-Phosphoribosyl-N-formylglycinamide (R04325, EC 2.1.2.2). Catalysed by phosphoribosylglycinamide formyltransferase 1: AXF15_11585.
- 10-Formyltetrahydrofolate <=> Tetrahydrofolate. 10-Formyltetrahydrofolate + 1-(5'-Phosphoribosyl)-5-amino-4-imidazolecarboxamide <=> Tetrahydrofolate + 1-(5'-Phosphoribosyl)-5-formamido-4-imidazolecarboxamide (R04560, EC 2.1.2.3). Catalysed by phosphoribosylaminoimidazolecarboxamide formyltransferase / IMP cyclohydrolase: AXF15_04065.

The pathway described above: One carbon pool by folate - Desulfomicrobium orale
KEGG pathway doa00670
Class: Metabolism > Metabolism of cofactors and vitamins

Modules complete in this genome:
- Glycine cleavage system (M00621)
